Organism: Homo sapiens
Evidence: text mining, prediction, high-throughput screens or automatic expansion of pathway diagrams; not curated as such by hand

Text-mined or predicted regulation:
Transcription factors without a cited paper, each regulates transcription of [this gene product]: FOXP1, STAT1 [PAZAR, DoRothEA confidence D]

Target: CT45A5
Identifier: P0DMU8
Protein name: Cancer/testis antigen family 45 member A5